Glycosylphosphatidylinositol (GPI)-anchor biosynthesis in Drosophila melanogaster
Subsystem of Fruitfly-GEM, a genome-scale metabolic model of Drosophila melanogaster, version 2.1.0. It holds 30 reactions and 25 genes.

reaction | equation | compartment | EC | gene rule | PMID
MAR07185: phosphatidylinositol N-acetylglucosaminyltransferase (PI pool) | PI pool + UDP-N-acetylglucosamine → H+ + N-acetyl-D-glucosaminylphosphatidylinositol + UDP | endoplasmic reticulum | 2.4.1.198 | (PIG-Q and PIG-H and PIG-C and PIG-A) or PIG-P | -
MAR07186: phosphatidylinositol glycan anchor biosynthesis class L | H2O + N-acetyl-D-glucosaminylphosphatidylinositol → 6-(alpha-D-glucosaminyl)-1-phosphatidyl-1D-myo-inositol + acetate | endoplasmic reticulum | 3.5.1.89 | PIG-L | -
MAR07187: phosphatidylinositol glycan anchor biosynthesis class W | 6-(alpha-D-glucosaminyl)-1-phosphatidyl-1D-myo-inositol + palmitoyl-CoA → CoA + glucosaminyl-acylphosphatidylinositol | endoplasmic reticulum | 2.3.-.- | PIG-Wa or PIG-Wb | -
MAR08383: dolichyl-phosphate-D-mannose to dolichyl-phosphate conversion | dolichyl-phosphate-D-mannose + glucosaminyl-acylphosphatidylinositol → dolichyl-phosphate + H+ + mgacpail heparan sulfate | endoplasmic reticulum | 2.4.1.- | PIG-M and PIG-X | -
MAR08384: phosphatidylinositol glycan anchor biosynthesis class V | dolichyl-phosphate-D-mannose + mgacpail heparan sulfate → dolichyl-phosphate + H+ + m2gacpail heparan sulfate | endoplasmic reticulum | 2.4.1.- | PIG-V | -
MAR08385: phosphatidylinositol glycan anchor biosynthesis class B | dolichyl-phosphate-D-mannose + m2gacpail heparan sulfate → dolichyl-phosphate + H+ + m3gacpail heparan sulfate | endoplasmic reticulum | 2.4.1.- | PIG-B | -
MAR08393: m3gacpail heparan sulfate to 1,2-diacylglycerol-LD-PE pool conversion | m3gacpail heparan sulfate + PE-LD pool → 1,2-diacylglycerol-LD-PE pool + em3gacpail heparan sulfate | endoplasmic reticulum | - | PIG-F or PIG-O or PIG-G | -
MAR08395: em3gacpail heparan sulfate to 1,2-diacylglycerol-LD-PE pool conversion | em3gacpail heparan sulfate + PE-LD pool → 1,2-diacylglycerol-LD-PE pool + emem2gacpail heparan sulfate | endoplasmic reticulum | - | PIG-F or PIG-G | -
MAR08399: phosphatidylinositol glycan anchor biosynthesis class N | emem2gacpail heparan sulfate + PE-LD pool → 1,2-diacylglycerol-LD-PE pool + gpi heparan sulfate | endoplasmic reticulum | 2.7.-.- | PIG-N | -
MAR08404: glycophosphatidylinositol... to gpi_prot heparan sulfate conversion | glycophosphatidylinositol-(GPI)-anchored-protein-precursor + gpi heparan sulfate → gpi_prot heparan sulfate + gpi_sig | endoplasmic reticulum | 2.6.1.- | PIG-S and PIG-U and PIG-T and PIG-K and GAA1 | -
MAR08405: post-GPI attachment to proteins inositol deacylase (gpi_prot heparan sulfate) | gpi_prot heparan sulfate + H2O → dgpi_prot heparan sulfate + H+ + palmitate | endoplasmic reticulum | 3.1.-.- | PGAP1 | -
MAR08397: phosphatidylinositol glycan anchor biosynthesis class N | em3gacpail heparan sulfate + PE-LD pool → 1,2-diacylglycerol-LD-PE pool + em2emgacpail heparan sulfate | endoplasmic reticulum | 2.7.-.- | PIG-N | -
MAR08390: phosphatidylinositol glycan anchor biosynthesis class Z | dolichyl-phosphate-D-mannose + em2emgacpail heparan sulfate → dolichyl-phosphate + H+ + mem2emgacpail heparan sulfate | endoplasmic reticulum | 2.4.1.- | PIG-Z | -
MAR08407: glycophosphatidylinositol-(GPI)-anchored-protein-precursor to gpi_sig conversion | glycophosphatidylinositol-(GPI)-anchored-protein-precursor + mem2emgacpail heparan sulfate → gpi_sig + mem2emgacpail_prot heparan sulfate | endoplasmic reticulum | 2.6.1.- | PIG-S and PIG-U and PIG-T and PIG-K and GAA1 | -
MAR08398: em2emgacpail heparan sulfate to 1,2-diacylglycerol-LD-PE pool conversion | em2emgacpail heparan sulfate + PE-LD pool → 1,2-diacylglycerol-LD-PE pool + gpi heparan sulfate | endoplasmic reticulum | - | PIG-F or PIG-G | -
MAR08402: em2emgacpail heparan sulfate to em2emgacpail_prot heparan sulfate conversion | em2emgacpail heparan sulfate + glycophosphatidylinositol-(GPI)-anchored-protein-precursor → em2emgacpail_prot heparan sulfate + gpi_sig | endoplasmic reticulum | 2.6.1.- | PIG-S and PIG-U and PIG-T and PIG-K and GAA1 | -
MAR08403: post-GPI attachment to proteins inositol deacylase | em2emgacpail_prot heparan sulfate + H2O → dem2emgacpail_prot heparan sulfate + H+ + palmitate | endoplasmic reticulum | 3.1.-.- | PGAP1 | -
MAR08394: phosphatidylinositol glycan anchor biosynthesis class N (m3gacpail heparan sulfate) | m3gacpail heparan sulfate + PE-LD pool → 1,2-diacylglycerol-LD-PE pool + m2emgacpail heparan sulfate | endoplasmic reticulum | 2.7.-.- | PIG-N | -
MAR08389: phosphatidylinositol glycan anchor biosynthesis class Z | dolichyl-phosphate-D-mannose + m2emgacpail heparan sulfate → dolichyl-phosphate + H+ + m3emgacpail heparan sulfate | endoplasmic reticulum | 2.4.1.- | PIG-Z | -
MAR08401: m3emgacpail heparan sulfate to 1,2-diacylglycerol-LD-PE pool conversion | m3emgacpail heparan sulfate + PE-LD pool → 1,2-diacylglycerol-LD-PE pool + mem2emgacpail heparan sulfate | endoplasmic reticulum | - | PIG-F or PIG-O or PIG-G | -
MAR08396: m2emgacpail heparan sulfate to 1,2-diacylglycerol-LD-PE pool conversion | m2emgacpail heparan sulfate + PE-LD pool → 1,2-diacylglycerol-LD-PE pool + em2emgacpail heparan sulfate | endoplasmic reticulum | - | PIG-F or PIG-O or PIG-G | -
MAR08406: glycophosphatidylinositol-(GPI)-anchored-protein-precursor to gpi_sig conversion | glycophosphatidylinositol-(GPI)-anchored-protein-precursor + m3gacpail heparan sulfate → gpi_sig + m3gacpail_prot heparan sulfate | endoplasmic reticulum | 2.6.1.- | PIG-S and PIG-U and PIG-T and PIG-K and GAA1 | -
MAR08392: phosphatidylinositol glycan anchor biosynthesis class N (m2gacpail heparan sulfate) | m2gacpail heparan sulfate + PE-LD pool → 1,2-diacylglycerol-LD-PE pool + memgacpail heparan sulfate | endoplasmic reticulum | 2.7.-.- | PIG-N | -
MAR08388: phosphatidylinositol glycan anchor biosynthesis class B | dolichyl-phosphate-D-mannose + memgacpail heparan sulfate → dolichyl-phosphate + H+ + m2emgacpail heparan sulfate | endoplasmic reticulum | 2.4.1.- | PIG-B | -
MAR08391: phosphatidylinositol glycan anchor biosynthesis class N (mgacpail heparan sulfate) | mgacpail heparan sulfate + PE-LD pool → 1,2-diacylglycerol-LD-PE pool + emgacpail heparan sulfate | endoplasmic reticulum | 2.7.-.- | PIG-N | -
MAR08387: phosphatidylinositol glycan anchor biosynthesis class V | dolichyl-phosphate-D-mannose + emgacpail heparan sulfate → dolichyl-phosphate + H+ + memgacpail heparan sulfate | endoplasmic reticulum | 2.4.1.- | PIG-V | -
MAR08378: dolichyl-beta-D-mannosyl-phosphate:protein-serine O-D-mannosyltransferase | dolichyl-phosphate + H+ + O-D-mannosylprotein ⇌ [protein]-L-serine + dolichyl-phosphate-D-mannose | cytosol | 2.4.1.109 | tw or rt | -
MAR08379: phosphatidylinositol N-acetylglucosaminyltransferase (PI pool) | PI pool + UDP-N-acetylglucosamine → H+ + N-acetyl-D-glucosaminylphosphatidylinositol + UDP | cytosol | 2.4.1.198 | (PIG-Q and PIG-H and PIG-C and PIG-A) or PIG-P | -
MAR08380: phosphatidylinositol glycan anchor biosynthesis class L | H2O + N-acetyl-D-glucosaminylphosphatidylinositol → 6-(alpha-D-glucosaminyl)-1-phosphatidyl-1D-myo-inositol + acetate | cytosol | 3.5.1.89 | PIG-L | -
MAR08381: phosphatidylinositol glycan anchor biosynthesis class W | 6-(alpha-D-glucosaminyl)-1-phosphatidyl-1D-myo-inositol + palmitoyl-CoA → CoA + glucosaminyl-acylphosphatidylinositol | cytosol | 2.3.-.- | PIG-Wa or PIG-Wb | -